Purine salvage in Gibbsiella quercinecans FRB97

Genome GCF_002291425.1 (Gammaproteobacteria); 3 of 5 orthologous groups present.

- DeoD, Purine-nucleoside phosphorylase (COG0813; EC 2.4.2.1): AWC35_RS09240 (WP_095846065.1, 243 aa)
  (1) a purine D-ribonucleoside + phosphate = a purine nucleobase + alpha-D-ribose 1-phosphate. (2) a purine 2'-deoxy-D-ribonucleoside + phosphate = a purine nucleobase + 2-deoxy-alpha-D-ribose 1-phosphate
- Apt, Adenine/guanine phosphoribosyltransferases (COG0503; EC 2.4.2.7): AWC35_RS06440 (WP_095848940.1, 183 aa), AWC35_RS16135 (WP_095847252.1, 152 aa)
  AMP + diphosphate = 5-phospho-alpha-D-ribose 1-diphosphate + adenine
- HptA, Hypoxanthine-guanine phosphoribosyltransferase (COG0634; EC 2.4.2.8): AWC35_RS16440 (WP_095847303.1, 178 aa)
  IMP + diphosphate = hypoxanthine + 5-phospho-alpha-D-ribose 1-diphosphate
Not found in this genome: XapA (COG0005), Hpt1 (COG2236)
